A KEGG organism pathway
Organism: Polynucleobacter asymbioticus (Prokaryotes > Bacteria > Betaproteobacteria > Polynucleobacter)
Projected from a reference pathway through KEGG orthologs, so not all of it need apply to this organism.

Reaction sequence 1 (genes listed for only part of it)
1. GTP => Formamidopyrimidine nucleoside triphosphate. GTP + H2O <=> Formamidopyrimidine nucleoside triphosphate (R00428, EC 3.5.4.16). Catalysed by GTP cyclohydrolase IA: Pnuc_0295; GTP cyclohydrolase IB: Pnuc_1703.
2. Formamidopyrimidine nucleoside triphosphate => 2,5-Diaminopyrimidine nucleoside triphosphate. Formamidopyrimidine nucleoside triphosphate + H2O <=> 2,5-Diaminopyrimidine nucleoside triphosphate + Formate (R05046, EC 3.5.4.16). Catalysed by GTP cyclohydrolase IA: Pnuc_0295; GTP cyclohydrolase IB: Pnuc_1703.
3. 2,5-Diaminopyrimidine nucleoside triphosphate <=> 2,5-Diamino-6-(5'-triphosphoryl-3',4'-trihydroxy-2'-oxopentyl)-amino-4-oxopyrimidine (R05048, EC 3.5.4.16). Catalysed by GTP cyclohydrolase IA: Pnuc_0295; GTP cyclohydrolase IB: Pnuc_1703.
4. 2,5-Diamino-6-(5'-triphosphoryl-3',4'-trihydroxy-2'-oxopentyl)-amino-4-oxopyrimidine => 7,8-Dihydroneopterin 3'-triphosphate. 7,8-Dihydroneopterin 3'-triphosphate + H2O <=> 2,5-Diamino-6-(5'-triphosphoryl-3',4'-trihydroxy-2'-oxopentyl)-amino-4-oxopyrimidine (R04639, EC 3.5.4.16). Catalysed by GTP cyclohydrolase IA: Pnuc_0295; GTP cyclohydrolase IB: Pnuc_1703.
5. 7,8-Dihydroneopterin 3'-triphosphate => Dihydroneopterin phosphate. 7,8-Dihydroneopterin 3'-triphosphate + H2O <=> Dihydroneopterin phosphate + Diphosphate (R04638, EC 3.6.1.67). Catalysed by dihydroneopterin triphosphate diphosphatase: Pnuc_1891.
6. Dihydroneopterin phosphate => 7,8-Dihydroneopterin. Reaction R04621. No gene is listed for this step.
- Alternative to steps 5-6: 7,8-Dihydroneopterin 3'-triphosphate => 7,8-Dihydroneopterin. 7,8-Dihydroneopterin 3'-triphosphate + 3 H2O <=> 7,8-Dihydroneopterin + 3 Orthophosphate (R04620, EC 3.1.3.1). Catalysed by alkaline phosphatase: Pnuc_1592.
7. 7,8-Dihydroneopterin => 6-(Hydroxymethyl)-7,8-dihydropterin. 7,8-Dihydroneopterin <=> Glycolaldehyde + 6-(Hydroxymethyl)-7,8-dihydropterin (R03504, EC 4.1.2.25). Catalysed by 7,8-dihydroneopterin aldolase/epimerase/oxygenase: Pnuc_1994.
8. 6-(Hydroxymethyl)-7,8-dihydropterin => 6-Hydroxymethyl-7,8-dihydropterin diphosphate. ATP + 6-(Hydroxymethyl)-7,8-dihydropterin <=> AMP + 6-Hydroxymethyl-7,8-dihydropterin diphosphate (R03503, EC 2.7.6.3). Catalysed by 2-amino-4-hydroxy-6-hydroxymethyldihydropteridine diphosphokinase: Pnuc_1766.
9. From the product of step 7: 6-(Hydroxymethyl)-7,8-dihydropterin => Dihydropteroate. 6-(Hydroxymethyl)-7,8-dihydropterin + 4-Aminobenzoate <=> Dihydropteroate + H2O (R03066, EC 2.5.1.15). Catalysed by dihydropteroate synthase: Pnuc_1012.
10. From the product of step 8: 6-Hydroxymethyl-7,8-dihydropterin diphosphate => Dihydropteroate. 6-Hydroxymethyl-7,8-dihydropterin diphosphate + 4-Aminobenzoate <=> Diphosphate + Dihydropteroate (R03067, EC 2.5.1.15). Catalysed by dihydropteroate synthase: Pnuc_1012.
11. Dihydropteroate => Dihydrofolate. ATP + Dihydropteroate + L-Glutamate <=> ADP + Orthophosphate + Dihydrofolate (R02237, EC 6.3.2.12, 6.3.2.17). Catalysed by dihydrofolate synthase / folylpolyglutamate synthase: Pnuc_0775.
12. Dihydrofolate <=> Tetrahydrofolate. Tetrahydrofolate + NAD+ <=> Dihydrofolate + NADH + H+ (R00936, EC 1.5.1.3). Catalysed by dihydrofolate reductase: Pnuc_0380. Alternatively: Tetrahydrofolate + NADP+ <=> Dihydrofolate + NADPH + H+ (R00939, EC 1.5.1.3). Catalysed by dihydrofolate reductase: Pnuc_0380.

Reaction sequence 2
1. GTP => Formamidopyrimidine nucleoside triphosphate. Reaction R00428 (Pnuc_0295, Pnuc_1703), as in step 1 of reaction sequence 1.
2. Formamidopyrimidine nucleoside triphosphate => 2,5-Diaminopyrimidine nucleoside triphosphate. Reaction R05046 (Pnuc_0295, Pnuc_1703), as in step 2 of reaction sequence 1.
3. 2,5-Diaminopyrimidine nucleoside triphosphate => 2,5-Diamino-6-(5'-triphosphoryl-3',4'-trihydroxy-2'-oxopentyl)-amino-4-oxopyrimidine. Reaction R05048 (Pnuc_0295, Pnuc_1703), as in step 3 of reaction sequence 1.
4. 2,5-Diamino-6-(5'-triphosphoryl-3',4'-trihydroxy-2'-oxopentyl)-amino-4-oxopyrimidine => 7,8-Dihydroneopterin 3'-triphosphate. Reaction R04639 (Pnuc_0295, Pnuc_1703), as in step 4 of reaction sequence 1.
5. 7,8-Dihydroneopterin 3'-triphosphate => 6-Carboxy-5,6,7,8-tetrahydropterin. 7,8-Dihydroneopterin 3'-triphosphate + H2O <=> 6-Carboxy-5,6,7,8-tetrahydropterin + Acetaldehyde + Triphosphate (R09959, EC 4.1.2.50). Catalysed by 6-pyruvoyltetrahydropterin/6-carboxytetrahydropterin synthase: Pnuc_1417.
6. 6-Carboxy-5,6,7,8-tetrahydropterin => 7-Carboxy-7-carbaguanine. 6-Carboxy-5,6,7,8-tetrahydropterin <=> 7-Carboxy-7-carbaguanine + Ammonia (R10002, EC 4.3.99.3). Catalysed by 7-carboxy-7-deazaguanine synthase: Pnuc_1418.
7. 7-Carboxy-7-carbaguanine => 7-Cyano-7-carbaguanine. 2 ATP + Ammonia + 7-Carboxy-7-carbaguanine <=> 2 AMP + 2 Diphosphate + 7-Cyano-7-carbaguanine (R09978, EC 6.3.4.20). Catalysed by 7-cyano-7-deazaguanine synthase: Pnuc_0272.
8. 7-Cyano-7-carbaguanine => 7-Aminomethyl-7-carbaguanine. 7-Aminomethyl-7-carbaguanine + 2 NADP+ <=> 7-Cyano-7-carbaguanine + 2 NADPH + 2 H+ (R07605, EC 1.7.1.13). Catalysed by 7-cyano-7-deazaguanine reductase: Pnuc_1902.

Reaction sequence 3 (genes listed for only part of it)
1. GTP => (8S)-3',8-Cyclo-7,8-dihydroguanosine 5'-triphosphate. GTP + S-Adenosyl-L-methionine + Reduced acceptor <=> (8S)-3',8-Cyclo-7,8-dihydroguanosine 5'-triphosphate + 5'-Deoxyadenosine + L-Methionine + Acceptor (R09394, EC 4.1.99.22). Catalysed by GTP 3',8-cyclase: Pnuc_0388.
2. (8S)-3',8-Cyclo-7,8-dihydroguanosine 5'-triphosphate => Precursor Z. (8S)-3',8-Cyclo-7,8-dihydroguanosine 5'-triphosphate + H2O <=> Precursor Z + Diphosphate (R11372, EC 4.6.1.17). Catalysed by cyclic pyranopterin monophosphate synthase: Pnuc_1824.
3. Precursor Z => Molybdopterin. Precursor Z + 2 Thiocarboxy-[sulfur-carrier protein] <=> Molybdopterin + 2 Sulfur-carrier protein (R09395, EC 2.8.1.12). Catalysed by molybdopterin synthase catalytic subunit: Pnuc_0442.
4. Molybdopterin => Adenylated molybdopterin. ATP + Molybdopterin <=> Diphosphate + Adenylated molybdopterin (R09726, EC 2.7.7.75). Catalysed by molybdopterin adenylyltransferase: Pnuc_0526.
5. Adenylated molybdopterin => Molybdoenzyme molybdenum cofactor. Reaction R09735. No gene is listed for this step.

Further reactions
- GTP => 2,5-Diamino-6-(5-phospho-D-ribosylamino)pyrimidin-4(3H)-one. GTP + 4 H2O <=> Formate + 2,5-Diamino-6-(5-phospho-D-ribosylamino)pyrimidin-4(3H)-one + 2 Orthophosphate (R00425, EC 3.5.4.25). Catalysed by 3,4-dihydroxy 2-butanone 4-phosphate synthase / GTP cyclohydrolase II: Pnuc_0266.
- 7,8-Dihydroneopterin 3'-triphosphate => 6-Pyruvoyltetrahydropterin. 7,8-Dihydroneopterin 3'-triphosphate <=> 6-Pyruvoyltetrahydropterin + Triphosphate (R04286, EC 4.2.3.12). Catalysed by 6-pyruvoyltetrahydropterin/6-carboxytetrahydropterin synthase: Pnuc_1417.
- 7,8-Dihydroneopterin => 7,8-Dihydroxanthopterin. 7,8-Dihydroneopterin + Oxygen <=> 7,8-Dihydroxanthopterin + Formate + Glycolaldehyde (R11037, EC 1.13.11.81). Catalysed by 7,8-dihydroneopterin aldolase/epimerase/oxygenase: Pnuc_1994.
- 7,8-Dihydroneopterin <=> 7,8-Dihydromonapterin (R11073, EC 5.1.99.8). Catalysed by 7,8-dihydroneopterin aldolase/epimerase/oxygenase: Pnuc_1994.
- Dihydrofolate <=> Folate. Dihydrofolate + NAD+ <=> Folate + NADH + H+ (R02235, EC 1.5.1.3). Catalysed by dihydrofolate reductase: Pnuc_0380.
- Folate => Tetrahydrofolate. Tetrahydrofolate + 2 NAD+ <=> Folate + 2 NADH + 2 H+ (R00937, EC 1.5.1.3). Catalysed by dihydrofolate reductase: Pnuc_0380.
- Tetrahydrofolate <=> THF-L-glutamate. ATP + Tetrahydrofolate + L-Glutamate <=> ADP + Orthophosphate + THF-L-glutamate (R00942, EC 6.3.2.17). Catalysed by dihydrofolate synthase / folylpolyglutamate synthase: Pnuc_0775.
- Folate => Tetrahydrofolate. Tetrahydrofolate + 2 NADP+ <=> Folate + 2 NADPH + 2 H+ (R00940, EC 1.5.1.3). Catalysed by dihydrofolate reductase: Pnuc_0380.
- Dihydrofolate <=> Folate. Dihydrofolate + NADP+ <=> Folate + NADPH + H+ (R02236, EC 1.5.1.3). Catalysed by dihydrofolate reductase: Pnuc_0380.
- 4a-Hydroxytetrahydrobiopterin => Dihydrobiopterin. 4a-Hydroxytetrahydrobiopterin <=> Dihydrobiopterin + H2O (R04734, EC 4.2.1.96). Catalysed by 4a-hydroxytetrahydrobiopterin dehydratase: Pnuc_0376.
- 7,8-Dihydrobiopterin => Tetrahydrobiopterin. Tetrahydrobiopterin + NADP+ <=> 7,8-Dihydrobiopterin + NADPH + H+ (R11765, EC 1.5.1.3). Catalysed by dihydrofolate reductase: Pnuc_0380.
- Molybdoenzyme molybdenum cofactor => Guanylyl molybdenum cofactor. Molybdoenzyme molybdenum cofactor + GTP <=> Guanylyl molybdenum cofactor + Diphosphate (R11581, EC 2.7.7.77). Catalysed by molybdenum cofactor guanylyltransferase: Pnuc_0387.
- Chorismate => 4-Amino-4-deoxychorismate. Chorismate + L-Glutamine <=> 4-Amino-4-deoxychorismate + L-Glutamate (R01716, EC 2.6.1.85). Catalysed by para-aminobenzoate synthetase / 4-amino-4-deoxychorismate lyase: Pnuc_0745.
- 4-Amino-4-deoxychorismate => 4-Aminobenzoate. 4-Amino-4-deoxychorismate <=> 4-Aminobenzoate + Pyruvate (R05553, EC 4.1.3.38). Catalysed by para-aminobenzoate synthetase / 4-amino-4-deoxychorismate lyase: Pnuc_0745.
- THF-polyglutamate <=> THF-polyglutamate. ATP + THF-polyglutamate(n) + L-Glutamate <=> ADP + Orthophosphate + THF-polyglutamate(n+1) (R04241, EC 6.3.2.17). Catalysed by dihydrofolate synthase / folylpolyglutamate synthase: Pnuc_0775.

This pathway is Folate biosynthesis - Polynucleobacter asymbioticus.
KEGG pathway pnu00790
Class: Metabolism > Metabolism of cofactors and vitamins

Modules complete in this genome
- Tetrahydrofolate biosynthesis, GTP => THF (M00126)
- PreQ1 biosynthesis, GTP => 7-Aminomethyl-7-deazaguanine (M00988)
